Gut microbiome atlas model msp_0695: Sphingolipid metabolism
Organism: unclassified Rhodospirillales (metagenomic species pangenome msp_0695)
5 reactions.
The model file names no subsystems; reactions are grouped by the subsystem or pathway that their identifiers have in BiGG, VMH, KEGG or MetaCyc, so a group may be only a fragment of its pathway.

reaction | equation | compartment | EC | gene rule | PMID
UDPglucose:N-acylsphingosine D-glucosyltransferase | UDP-glucose + Ceramide <-> UDP + Glucocerebroside | cytosol | 2.4.1.80 | - | -
Sphinganine:NADP+ 3-oxidoreductase | NADPH + H+ + 3-Dehydrosphinganine -> NADP + Sphinganine | cytosol | 1.1.1.102 | - | -
beta-D-Galactosyl-1,4-beta-D-glucosylceramide galactohydrolase | H2O + LacCer -> beta D-Galactose + Glucocerebroside | cytosol | 3.2.1.23 | - | -
Sulfatide sulfohydrolase | H2O + Sulfatide -> Sulfate + H+ + Cerebroside | cytosol | 3.1.6.1, 3.1.6.8 | - | -
beta-D-Galactosyl-1,4-beta-D-glucosylceramide galactohydrolase | H2O + LacCer -> Galactose + Glucocerebroside | cytosol | 3.2.1.23 | - | -